Organism: Plasmodium falciparum

Inferred computationally, by protein orthology, from the curated human pathway; names of forms and residue numbers follow that pathway's proteins.

Steps, following the curated links (steps without a link are placed after those that make their inputs):

1. AUF1 (hnRNP D0) is ubiquitinylated
AUF1 Complexed with Translation and Heat Shock Proteins + 4 ubiquitin → Ubiquitinated AUF1 Tetramer: Destabilized mRNA Complex
Compartment: cytosol
Where:
  AUF1 Complexed with Translation and Heat Shock Proteins = complex of Homologues of EIF4G1, Ghost homologue of HSPB1, AUF1 Tetramer: Destabilized mRNA Complex, K7NTP5(2-641), Homologues of HSPA8, Homologues of PABPC1
  Homologues of EIF4G1 = any of EIF4G1 (PF3D7_1107300), EIF4G1 (PF3D7_1021100)
  AUF1 Tetramer: Destabilized mRNA Complex = complex of mRNA Transcript Targeted by AUF1(hnRNP D0), AUF1 Tetramer (isoform p37 or p40)
  AUF1 Tetramer (isoform p37 or p40) = complex of 2 AUF1 Dimer (isoform p37 or p40)
  AUF1 Dimer (isoform p37 or p40) = any of AUF1 p37 Dimer, Phosphorylated AUF1 p40 Dimer
  AUF1 p37 Dimer = complex of 2 Homologues of HNRNPD-4
  Homologues of HNRNPD-4 = any of HNRNPD-4 (PF3D7_0414500), HNRNPD-4 (PF3D7_0916700)
  Phosphorylated AUF1 p40 Dimer = complex of 2 Homologues of p-S83,S87-HNRNPD-3
  Homologues of p-S83,S87-HNRNPD-3 = any of p-S83,S87-HNRNPD-3 (PF3D7_0414500), p-S83,S87-HNRNPD-3 (PF3D7_0916700)
  p-S83,S87-HNRNPD-3 (PF3D7_0414500): with O-phospho-L-serine at 83, O-phospho-L-serine at 87
  p-S83,S87-HNRNPD-3 (PF3D7_0916700): with O-phospho-L-serine at 83, O-phospho-L-serine at 87
  Homologues of HSPA8 = any of K7NTP5(2-646), HSPA8 (PF3D7_0818900)
  Homologues of PABPC1 = any of PABPC1 (PF3D7_1360900.1), PABPC1 (PF3D7_1224300)
  ubiquitin = any of Homologues of RPS27A(1-76), Homologues of UBB(77-152), Homologues of UBB(153-228), Homologues of UBC(1-76), Homologues of UBC(77-152), Homologues of UBC(153-228), Homologues of UBC(229-304), Homologues of UBC(305-380), Homologues of UBC(381-456), Homologues of UBC(457-532), Homologues of UBC(533-608), Homologues of UBC(609-684)
  Homologues of RPS27A(1-76) = any of RPS27A(1-76) (PF3D7_1211800), RPS27A(1-76) homologue Q8ID50
  Homologues of UBB(77-152) = any of UBB(77-152) (PF3D7_1211800), UBB(77-152) homologue Q8ID50
  Homologues of UBB(153-228) = any of UBB(153-228) (PF3D7_1211800), UBB(153-228) homologue Q8ID50
  Homologues of UBC(1-76) = any of RPS27A(1-76) (PF3D7_1211800), RPS27A(1-76) homologue Q8ID50, UBC(1-76) (PF3D7_1313000)
  Homologues of UBC(77-152) = any of UBB(77-152) (PF3D7_1211800), UBB(77-152) homologue Q8ID50, UBC(77-152) (PF3D7_1313000)
  Homologues of UBC(153-228) = any of UBB(153-228) (PF3D7_1211800), UBB(153-228) homologue Q8ID50, UBC(153-228) (PF3D7_1313000)
  Homologues of UBC(229-304) = any of UBC(229-304) (PF3D7_1211800), UBC(229-304) homologue Q8ID50, UBC(229-304) (PF3D7_1313000)
  Homologues of UBC(305-380) = any of UBC(305-380) (PF3D7_1211800), UBC(305-380) homologue Q8ID50, UBC(305-380) (PF3D7_1313000)
  Homologues of UBC(381-456) = any of UBC(381-456) (PF3D7_1211800), UBC(381-456) homologue Q8ID50, UBC(381-456) (PF3D7_1313000)
  Homologues of UBC(457-532) = any of UBC(457-532) (PF3D7_1211800), UBC(457-532) homologue Q8ID50, UBC(457-532) (PF3D7_1313000)
  Homologues of UBC(533-608) = any of UBC(533-608) (PF3D7_1211800), UBC(533-608) homologue Q8ID50, UBC(533-608) (PF3D7_1313000)
  Homologues of UBC(609-684) = any of UBC(609-684) (PF3D7_1211800), UBC(609-684) homologue Q8ID50, UBC(609-684) (PF3D7_1313000)
  Ubiquitinated AUF1 Tetramer: Destabilized mRNA Complex = complex of mRNA Transcript Targeted by AUF1(hnRNP D0), Ubiquitinated AUF1 Tetramer
  Ubiquitinated AUF1 Tetramer = complex of 4 Ubiquitinated AUF1 (isoform p37 or p40)
  Ubiquitinated AUF1 (isoform p37 or p40) = any of Homologues of Ub-HNRNPD-4, Homologues of p-S83,S87-Ub-HNRNPD-3
  Homologues of Ub-HNRNPD-4 = any of Ub-HNRNPD-4 (PF3D7_0414500), Ub-HNRNPD-4 (PF3D7_0916700)
  Ub-HNRNPD-4 (PF3D7_0414500): with ubiquitinylated lysine
  Ub-HNRNPD-4 (PF3D7_0916700): with ubiquitinylated lysine
  Homologues of p-S83,S87-Ub-HNRNPD-3 = any of p-S83,S87-Ub-HNRNPD-3 (PF3D7_0414500), p-S83,S87-Ub-HNRNPD-3 (PF3D7_0916700)
  p-S83,S87-Ub-HNRNPD-3 (PF3D7_0414500): with O-phospho-L-serine at 83, O-phospho-L-serine at 87, ubiquitinylated lysine
  p-S83,S87-Ub-HNRNPD-3 (PF3D7_0916700): with O-phospho-L-serine at 83, O-phospho-L-serine at 87, ubiquitinylated lysine
PMID: 12136087, 11842200, 10205060, 10559216
Next: step 2

2. AUF1:mRNA complex is degraded
Ubiquitinated AUF1 Tetramer: Destabilized mRNA Complex → 12 ubiquitin
Compartment: cytosol
Catalyst: 26S proteasome, endopeptidase activity
Where:
  26S proteasome = complex of 20S core particle, 19S regulatory particle
  20S core particle = complex of 2 20S CP outer ring, 2 20S CP inner ring
  20S CP outer ring = complex of Q8IAR3, Q8IDG3, Q8IBI3, C6KST3, O77396, Q8IK90, Q8IDG2
  20S CP inner ring = complex of Ghost homologue of PSMB1, Q8IJT1(60-263), Q8IKC9, Q7K6A9, Q8I261, Q8I6T3(44-277), Q8I0U7(35-239)
  19S regulatory particle = complex of 19S RP base, 19S RP lid
  19S RP base = complex of PSMC2:PSMC1:PSMD2, PSMC3:PSMC6, PSMD1 (PF3D7_1466300), ADRM1 (PF3D7_1414000), PSMC4:PSMC5
  PSMC2:PSMC1:PSMD2 = complex of PSMD2 (PF3D7_0205900), PSMC2:PSMC1
  PSMC2:PSMC1 = complex of PSMC2 (PF3D7_1311500), PSMC1 (PF3D7_1008400)
  PSMC3:PSMC6 = complex of PSMC3 (PF3D7_1130400), PSMC6 (PF3D7_1306400)
  PSMC4:PSMC5 = complex of PSMC5 (PF3D7_1248900), PSMC4 (PF3D7_0413600)
  19S RP lid = complex of 19S RP lid particle 2, PSMD8 (PF3D7_0312300)
  19S RP lid particle 2 = complex of 19S RP lid particle 3, 19S RP Lid Module 1
  19S RP lid particle 3 = complex of Ghost homologue of SEM1, Ghost homologue of PSMD3, PSMD6 (PF3D7_1129200)
  19S RP Lid Module 1 = complex of PSMD7:PSMD12:PSMD13:PSMD14, PSMD11 (PF3D7_1402300)
  PSMD7:PSMD12:PSMD13:PSMD14 = complex of PSMD12 (PF3D7_1017900), PSMD13 (PF3D7_1030500), PSMD14 (PF3D7_1368100), PSMD7 (PF3D7_0912900)
PMID: 11842200, 12136087, 10205060, 15257295

3. AUF1(hnRNP D0) dimers bind AU-rich element in 3' UTR of mRNA
mRNA Transcript Targeted by AUF1(hnRNP D0) + 2 AUF1 Dimer (isoform p37 or p40) → AUF1 Tetramer: Destabilized mRNA Complex
Compartment: cytosol
PMID: 11124962, 12819195, 9346902, 18240226, 8246982, 14976220, 19074427, 18573886, 12944492, 12819194, 17486099, 15257295, 10559216

Members (40): C6KST3, K7NTP5, O77396, PF3D7_0205900, PF3D7_0312300, PF3D7_0413600, PF3D7_0414500, PF3D7_0818900, PF3D7_0912900, PF3D7_0916700, PF3D7_1008400, PF3D7_1017900, PF3D7_1021100, PF3D7_1030500, PF3D7_1107300, PF3D7_1129200, PF3D7_1130400, PF3D7_1211800, PF3D7_1224300, PF3D7_1248900, PF3D7_1306400, PF3D7_1311500, PF3D7_1313000, PF3D7_1360900.1, PF3D7_1368100, PF3D7_1402300, PF3D7_1414000, PF3D7_1466300, Q7K6A9, Q8I0U7, Q8I261, Q8I6T3, Q8IAR3, Q8IBI3, Q8ID50, Q8IDG2, Q8IDG3, Q8IJT1, Q8IK90, Q8IKC9

These steps make up the pathway: AUF1 (hnRNP D0) binds and destabilizes mRNA
Reactome R-PFA-450408; GO: regulation of mRNA stability (GO:0043488)

Parent pathway: Regulation of mRNA stability by proteins that bind AU-rich elements

PMID: 18573886, 12819195, 12440953, 12704645, 10205060, 16391004